Glycerophospholipid metabolism in Caldibacillus debilis DSM 16016
Subsystem of EMBL GEMs Caldibacillus debilis DSM 16016, a genome-scale metabolic model of Caldibacillus debilis DSM 16016. It holds 81 reactions and 10 genes.
The model file names no subsystems; reactions are grouped by the subsystem or pathway that their identifiers have in BiGG, VMH, KEGG or MetaCyc, so a group may be only a fragment of its pathway.

1. 2-acyl-glycerophospho-ethanolamine acyltransferase (n-C14:1) (2AGPEAT141)
   2-Acyl-sn-glycero-3-phosphoethanolamine (n-C14:1) + ATP + Tetradecenoate (n-C14:1) → AMP + Phosphatidylethanolamine (ditetradec-7-enoyl, n-C14:1) + Diphosphate  (cytosol)

2. Acyl-(acyl carrier protein):phosphate acyltransferase (C12:0) (ACPPAT120)
   Dodecanoyl-ACP (n-C12:0ACP) + H+ + Phosphate → Acyl carrier protein + Dodecanoly-phosphate (n-C12:0)  (cytosol)
   Genes: WP_020156302.1

3. Acyl-phosphate:glycerol-3-phosphate acyltransferase (C12:0) (APG3PAT120)
   Dodecanoly-phosphate (n-C12:0) + Glycerol 3-phosphate → 1-dodecanoyl-sn-glycerol 3-phosphate + H+ + Phosphate  (cytosol)
   Genes: WP_020154310.1

4. 1-tetradecanoyl-sn-glycerol 3-phosphate O-acyltransferase (n-C12:0) (AGPAT120), EC 2.3.1.51
   1-dodecanoyl-sn-glycerol 3-phosphate + Dodecanoyl-ACP (n-C12:0ACP) → Acyl carrier protein + 1,2-didodecanoyl-sn-glycerol 3-phosphate  (cytosol)

5. CDP-diacylglycerol synthetase (n-C12:0) (DASYN120), EC 2.7.7.41
   CTP + H+ + 1,2-didodecanoyl-sn-glycerol 3-phosphate → CDP-1,2-didodecanoylglycerol + Diphosphate  (cytosol)
   Genes: WP_020156360.1

6. Phosphatidylserine syntase (n-C12:0) (PSSA120), EC 2.7.8.8
   CDP-1,2-didodecanoylglycerol + L-Serine → CMP + H+ + Phosphatidylserine (didodecanoyl, n-C12:0)  (cytosol)

7. Phosphatidylserine decarboxylase (n-C12:0) (PSD120), EC 4.1.1.65
   H+ + Phosphatidylserine (didodecanoyl, n-C12:0) → CO2 + Phosphatidylethanolamine (didodecanoyl, n-C12:0)  (cytosol)

8. Phosphatidate phosphatase (n-C12:0) (PAPA120)
   H2O + 1,2-didodecanoyl-sn-glycerol 3-phosphate → 1,2-Diacyl-sn-glycerol (didodecanoyl, n-C12:0) + Phosphate  (cytosol)

9. Diacylglycerol kinase (n-C12:0) (DAGK120)
   1,2-Diacyl-sn-glycerol (didodecanoyl, n-C12:0) + ATP → ADP + H+ + 1,2-didodecanoyl-sn-glycerol 3-phosphate  (cytosol)
   Genes: WP_020156922.1

10. Acyl-(acyl carrier protein):phosphate acyltransferase (C14:0) (ACPPAT140)
   H+ + Myristoyl-ACP (n-C14:0ACP) + Phosphate → Acyl carrier protein + Tetradecanoyl-phosphate (n-C14:0)  (cytosol)
   Genes: WP_020156302.1

11. Acyl-phosphate:glycerol-3-phosphate acyltransferase (C14:0) (APG3PAT140)
   Glycerol 3-phosphate + Tetradecanoyl-phosphate (n-C14:0) → 1-tetradecanoyl-sn-glycerol 3-phosphate + H+ + Phosphate  (cytosol)
   Genes: WP_020154310.1

12. 1-tetradecanoyl-sn-glycerol 3-phosphate O-acyltransferase (n-C14:0) (AGPAT140), EC 2.3.1.51
   1-tetradecanoyl-sn-glycerol 3-phosphate + Myristoyl-ACP (n-C14:0ACP) → Acyl carrier protein + 1,2-ditetradecanoyl-sn-glycerol 3-phosphate  (cytosol)

13. CDP-diacylglycerol synthetase (n-C14:0) (DASYN140), EC 2.7.7.41
   CTP + H+ + 1,2-ditetradecanoyl-sn-glycerol 3-phosphate → CDP-1,2-ditetradecanoylglycerol + Diphosphate  (cytosol)
   Genes: WP_020156360.1

14. Phosphatidylserine syntase (n-C14:0) (PSSA140)
   CDP-1,2-ditetradecanoylglycerol + L-Serine → CMP + H+ + Phosphatidylserine (ditetradecanoyl, n-C14:0)  (cytosol)

15. Phosphatidylserine decarboxylase (n-C14:0) (PSD140)
   H+ + Phosphatidylserine (ditetradecanoyl, n-C14:0) → CO2 + Phosphatidylethanolamine (ditetradecanoyl, n-C14:0)  (cytosol)

16. Phosphatidate phosphatase (n-C14:0) (PAPA140)
   H2O + 1,2-ditetradecanoyl-sn-glycerol 3-phosphate → 1,2-Diacyl-sn-glycerol (ditetradecanoyl, n-C14:0) + Phosphate  (cytosol)

17. Diacylglycerol kinase (n-C14:0) (DAGK140)
   1,2-Diacyl-sn-glycerol (ditetradecanoyl, n-C14:0) + ATP → ADP + H+ + 1,2-ditetradecanoyl-sn-glycerol 3-phosphate  (cytosol)
   Genes: WP_020156922.1

18. Acyl-(acyl carrier protein):phosphate acyltransferase (C16:0) (ACPPAT160)
   H+ + Palmitoyl-ACP (n-C16:0ACP) + Phosphate → Acyl carrier protein + Hexadecanoyl-phosphate (n-C16:0)  (cytosol)
   Genes: WP_020156302.1

19. Acyl-phosphate:glycerol-3-phosphate acyltransferase (C16:0) (APG3PAT160)
   Glycerol 3-phosphate + Hexadecanoyl-phosphate (n-C16:0) → 1-hexadecanoyl-sn-glycerol 3-phosphate + H+ + Phosphate  (cytosol)
   Genes: WP_020154310.1

20. 1-hexadecanoyl-sn-glycerol 3-phosphate O-acyltransferase (n-C16:0) (AGPAT160), EC 2.3.1.51
   1-hexadecanoyl-sn-glycerol 3-phosphate + Palmitoyl-ACP (n-C16:0ACP) → Acyl carrier protein + 1,2-dihexadecanoyl-sn-glycerol 3-phosphate  (cytosol)

21. CDP-diacylglycerol synthetase (n-C16:0) (DASYN160), EC 2.7.7.41
   CTP + H+ + 1,2-dihexadecanoyl-sn-glycerol 3-phosphate → CDP-1,2-dihexadecanoylglycerol + Diphosphate  (cytosol)
   Genes: WP_020156360.1

22. Phosphatidylglycerol synthase (n-C16:0) (PGSA160), EC 2.7.8.5
   CDP-1,2-dihexadecanoylglycerol + Glycerol 3-phosphate → CMP + H+ + Phosphatidylglycerophosphate (dihexadecanoyl, n-C16:0)  (cytosol)
   Genes: WP_020156118.1

23. Phosphatidylglycerol phosphate phosphatase (n-C16:0) (PGPP160), EC 3.1.3.27
   H2O + Phosphatidylglycerophosphate (dihexadecanoyl, n-C16:0) → Phosphatidylglycerol (dihexadecanoyl, n-C16:0) + Phosphate  (cytosol)

24. Phosphatidylserine syntase (n-C16:0) (PSSA160), EC 2.7.8.8
   CDP-1,2-dihexadecanoylglycerol + L-Serine → CMP + H+ + Phosphatidylserine (dihexadecanoyl, n-C16:0)  (cytosol)

25. Phosphatidylserine decarboxylase (n-C16:0) (PSD160), EC 4.1.1.65
   H+ + Phosphatidylserine (dihexadecanoyl, n-C16:0) → CO2 + Phosphatidylethanolamine (dihexadecanoyl, n-C16:0)  (cytosol)

26. Acyl-(acyl carrier protein):phosphate acyltransferase (C16:1) (ACPPAT161)
   H+ + Cis-hexadec-9-enoyl-[acyl-carrier protein] (n-C16:1) + Phosphate → Acyl carrier protein + Hexadecanoyl-phosphate (n-C16:1)  (cytosol)
   Genes: WP_020156302.1

27. Acyl-phosphate:glycerol-3-phosphate acyltransferase (C16:1) (APG3PAT161)
   Glycerol 3-phosphate + Hexadecanoyl-phosphate (n-C16:1) → 1-hexadec-9-enoyl-sn-glycerol 3-phosphate + H+ + Phosphate  (cytosol)
   Genes: WP_020154310.1

28. 1-hexadec-7-enoyl-sn-glycerol 3-phosphate O-acyltransferase (n-C16:1) (AGPAT161), EC 2.3.1.51
   1-hexadec-9-enoyl-sn-glycerol 3-phosphate + Cis-hexadec-9-enoyl-[acyl-carrier protein] (n-C16:1) → Acyl carrier protein + 1,2-dihexadec-9-enoyl-sn-glycerol 3-phosphate  (cytosol)

29. CDP-diacylglycerol synthetase (n-C16:1) (DASYN161), EC 2.7.7.41
   CTP + H+ + 1,2-dihexadec-9-enoyl-sn-glycerol 3-phosphate → CDP-1,2-dihexadec-9-enoylglycerol + Diphosphate  (cytosol)
   Genes: WP_020156360.1

30. Phosphatidylglycerol synthase (n-C16:1) (PGSA161), EC 2.7.8.5
   CDP-1,2-dihexadec-9-enoylglycerol + Glycerol 3-phosphate → CMP + H+ + Phosphatidylglycerophosphate (dihexadec-9-enoyl, n-C16:1)  (cytosol)
   Genes: WP_020156118.1

31. Acyl-(acyl carrier protein):phosphate acyltransferase (C18:0) (ACPPAT180)
   H+ + Octadecanoyl-ACP (n-C18:0ACP) + Phosphate → Acyl carrier protein + Octadecanoyl-phosphate (n-C18:0)  (cytosol)
   Genes: WP_020156302.1

32. Acyl-phosphate:glycerol-3-phosphate acyltransferase (C18:0) (APG3PAT180)
   Glycerol 3-phosphate + Octadecanoyl-phosphate (n-C18:0) → 1-octadecanoyl-sn-glycerol 3-phosphate + H+ + Phosphate  (cytosol)
   Genes: WP_020154310.1

33. 1-octadecanoyl-sn-glycerol 3-phosphate O-acyltransferase (n-C18:0) (AGPAT180), EC 2.3.1.51
   1-octadecanoyl-sn-glycerol 3-phosphate + Octadecanoyl-ACP (n-C18:0ACP) → Acyl carrier protein + 1,2-dioctadecanoyl-sn-glycerol 3-phosphate  (cytosol)

34. CDP-diacylglycerol synthetase (n-C18:0) (DASYN180), EC 2.7.7.41
   CTP + H+ + 1,2-dioctadecanoyl-sn-glycerol 3-phosphate → CDP-1,2-dioctadecanoylglycerol + Diphosphate  (cytosol)
   Genes: WP_020156360.1

35. Phosphatidylserine syntase (n-C18:0) (PSSA180), EC 2.7.8.8
   CDP-1,2-dioctadecanoylglycerol + L-Serine → CMP + H+ + Phosphatidylserine (dioctadecanoyl, n-C18:0)  (cytosol)

36. Phosphatidylserine decarboxylase (n-C18:0) (PSD180), EC 4.1.1.65
   H+ + Phosphatidylserine (dioctadecanoyl, n-C18:0) → CO2 + Phosphatidylethanolamine (dioctadecanoyl, n-C18:0)  (cytosol)

37. Acyl-(acyl carrier protein):phosphate acyltransferase (C18:1) (ACPPAT181)
   H+ + Cis-octadec-11-enoyl-[acyl-carrier protein] (n-C18:1) + Phosphate → Acyl carrier protein + Octadecanoyl-phosphate (n-C18:1)  (cytosol)
   Genes: WP_020156302.1

38. Acyl-phosphate:glycerol-3-phosphate acyltransferase (C18:1) (APG3PAT181)
   Glycerol 3-phosphate + Octadecanoyl-phosphate (n-C18:1) → 1-octadec-11-enoyl-sn-glycerol 3-phosphate + H+ + Phosphate  (cytosol)
   Genes: WP_020154310.1

39. 1-octadec-7-enoyl-sn-glycerol 3-phosphate O-acyltransferase (n-C18:1) (AGPAT181), EC 2.3.1.51
   1-octadec-11-enoyl-sn-glycerol 3-phosphate + Cis-octadec-11-enoyl-[acyl-carrier protein] (n-C18:1) → Acyl carrier protein + 1,2-dioctadec-11-enoyl-sn-glycerol 3-phosphate  (cytosol)

40. CDP-diacylglycerol synthetase (n-C18:1) (DASYN181), EC 2.7.7.41
   CTP + H+ + 1,2-dioctadec-11-enoyl-sn-glycerol 3-phosphate → CDP-1,2-dioctadec-11-enoylglycerol + Diphosphate  (cytosol)
   Genes: WP_020156360.1

41. Phosphatidylserine syntase (n-C18:1) (PSSA181), EC 2.7.8.8
   CDP-1,2-dioctadec-11-enoylglycerol + L-Serine → CMP + H+ + Phosphatidylserine (dioctadec-11-enoyl, n-C18:1)  (cytosol)

42. Phosphatidylserine decarboxylase (n-C18:1) (PSD181), EC 4.1.1.65
   H+ + Phosphatidylserine (dioctadec-11-enoyl, n-C18:1) → CO2 + Phosphatidylethanolamine (dioctadec-11-enoyl, n-C18:1)  (cytosol)

43. Phosphatidate phosphatase (n-C18:1) (PAPA181)
   H2O + 1,2-dioctadec-11-enoyl-sn-glycerol 3-phosphate → 1,2-Diacyl-sn-glycerol (dioctadec-11-enoyl, n-C18:1) + Phosphate  (cytosol)

44. Diacylglycerol kinase (n-C18:1) (DAGK181)
   1,2-Diacyl-sn-glycerol (dioctadec-11-enoyl, n-C18:1) + ATP → ADP + H+ + 1,2-dioctadec-11-enoyl-sn-glycerol 3-phosphate  (cytosol)
   Genes: WP_020156922.1

45. Aldose reductase (acetol) (ALR4x)
   Acetol + H+ + NADH → (R)-Propane-1,2-diol + NAD+  (cytosol)
   Genes: WP_020153678.1

46. Diacylglycerol kinase (n-C16:0) (DAGK160), EC 2.7.1.107
   1,2-Diacyl-sn-glycerol (dihexadecanoyl, n-C16:0) + ATP → ADP + H+ + 1,2-dihexadecanoyl-sn-glycerol 3-phosphate  (cytosol)
   Genes: WP_020156922.1

47. Lysophospholipase L2 (2-acylglycerophosphotidate, n-C12:0) (LPLIPAL2A120), EC 3.1.1.5
   2-dodecanoyl-sn-glycerol 3-phosphate + H2O → Dodecanoate (n-C12:0) + Glycerol 3-phosphate + 2 H+  (cytosol)

48. Glycerol-3-phosphate acyltransferase (C12:0) (G3PAT120), EC 2.3.1.15
   Dodecanoyl-ACP (n-C12:0ACP) + Glycerol 3-phosphate → 1-dodecanoyl-sn-glycerol 3-phosphate + Acyl carrier protein  (cytosol)
   Genes: WP_020156302.1

49. Glycerol-3-phosphate acyltransferase (C14:0) (G3PAT140), EC 2.3.1.15
   Glycerol 3-phosphate + Myristoyl-ACP (n-C14:0ACP) → 1-tetradecanoyl-sn-glycerol 3-phosphate + Acyl carrier protein  (cytosol)
   Genes: WP_020156302.1

50. Glycerol-3-phosphate acyltransferase (C16:0) (G3PAT160), EC 2.3.1.15
   Glycerol 3-phosphate + Palmitoyl-ACP (n-C16:0ACP) → 1-hexadecanoyl-sn-glycerol 3-phosphate + Acyl carrier protein  (cytosol)
   Genes: WP_020154310.1 or WP_020156302.1

51. Glycerol-3-phosphate acyltransferase (C16:1) (G3PAT161), EC 2.3.1.15
   Glycerol 3-phosphate + Cis-hexadec-9-enoyl-[acyl-carrier protein] (n-C16:1) → 1-hexadec-9-enoyl-sn-glycerol 3-phosphate + Acyl carrier protein  (cytosol)
   Genes: WP_020154310.1 or WP_020156302.1

52. Glycerol-3-phosphate acyltransferase (C18:0) (G3PAT180), EC 2.3.1.15
   Glycerol 3-phosphate + Octadecanoyl-ACP (n-C18:0ACP) → 1-octadecanoyl-sn-glycerol 3-phosphate + Acyl carrier protein  (cytosol)
   Genes: WP_020154310.1 or WP_020156302.1

53. Glycerol-3-phosphate acyltransferase (C18:1) (G3PAT181), EC 2.3.1.15
   Glycerol 3-phosphate + Cis-octadec-11-enoyl-[acyl-carrier protein] (n-C18:1) → 1-octadec-11-enoyl-sn-glycerol 3-phosphate + Acyl carrier protein  (cytosol)
   Genes: WP_020154310.1 or WP_020156302.1

54. Glycerol-3-phosphate dehydrogenase (NAD) (G3PD1), EC 1.1.1.94
   Glycerol 3-phosphate + NAD+ ⇌ Dihydroxyacetone phosphate + H+ + NADH  (cytosol)
   Genes: WP_020154550.1

55. Glycerol 3 phosphate dehydrogenase  menaquinone 7 (G3PD4)
   Glycerol 3-phosphate + Menaquinone 7 → Dihydroxyacetone phosphate + Menaquinol 7  (cytosol)
   Genes: WP_020156654.1

56. Lysophospholipase L2 (2-acylglycerophosphotidate, n-C14:0) (LPLIPAL2A140), EC 3.1.1.5
   2-tetradecanoyl-sn-glycerol 3-phosphate + H2O → Glycerol 3-phosphate + 2 H+ + Tetradecanoate (n-C14:0)  (cytosol)

57. Lysophospholipase L2 (2-acylglycerophosphotidate, n-C16:1) (LPLIPAL2A161)
   2-hexadec-9-enoyl-sn-glycerol 3-phosphate + H2O → Glycerol 3-phosphate + 2 H+ + Hexadecenoate (n-C16:1)  (cytosol)

58. Lysophospholipase L2 (2-acylglycerophosphotidate, n-C18:1) (LPLIPAL2A181)
   2-octadec-11-enoyl-sn-glycerol 3-phosphate + H2O → Glycerol 3-phosphate + 2 H+ + Octadecenoate (n-C18:1)  (cytosol)

59. Lysophospholipase L2 (2-acylglycerophosphoethanolamine, n-C12:0) (LPLIPAL2E120)
   2-Acyl-sn-glycero-3-phosphoethanolamine (n-C12:0) + H2O → Dodecanoate (n-C12:0) + Sn-Glycero-3-phosphoethanolamine + H+  (cytosol)

60. Glycerophosphodiester phosphodiesterase (Glycerophosphoethanolamine) (GPDDA2), EC 3.1.4.46
   Sn-Glycero-3-phosphoethanolamine + H2O → Ethanolamine + Glycerol 3-phosphate + H+  (cytosol)
   Genes: WP_020156803.1

61. Lysophospholipase L2 (2-acylglycerophosphoethanolamine, n-C14:0) (LPLIPAL2E140)
   2-Acyl-sn-glycero-3-phosphoethanolamine (n-C14:0) + H2O → Sn-Glycero-3-phosphoethanolamine + H+ + Tetradecanoate (n-C14:0)  (cytosol)

62. Lysophospholipase L2 (2-acylglycerophosphoethanolamine, n-C16:0) (LPLIPAL2E160), EC 3.1.1.5
   2-Acyl-sn-glycero-3-phosphoethanolamine (n-C16:0) + H2O → Sn-Glycero-3-phosphoethanolamine + H+ + Hexadecanoate (n-C16:0)  (cytosol)
   Genes: WP_020156084.1

63. Lysophospholipase L2 (2-acylglycerophosphoethanolamine, n-C18:0) (LPLIPAL2E180), EC 3.1.1.5
   2-Acyl-sn-glycero-3-phosphoethanolamine (n-C18:0) + H2O → Sn-Glycero-3-phosphoethanolamine + H+ + Octadecanoate (n-C18:0)  (cytosol)
   Genes: WP_020156084.1

64. Lysophospholipase L2 (2-acylglycerophosphoethanolamine, n-C18:1) (LPLIPAL2E181)
   2-Acyl-sn-glycero-3-phosphoethanolamine (n-C18:1) + H2O → Sn-Glycero-3-phosphoethanolamine + H+ + Octadecenoate (n-C18:1)  (cytosol)

65. Phosphatidate phosphatase (periplasmic, n-C16:0) (PAPA160pp), EC 3.1.3.4
   H2O + 1,2-dihexadecanoyl-sn-glycerol 3-phosphate → 1,2-Diacyl-sn-glycerol (dihexadecanoyl, n-C16:0) + Phosphate  (periplasm)

66. Phosphatidylglycerol phosphate phosphatase (periplasm, n-C16:0) (PGPP160pp), EC 3.1.3.27
   H2O + Phosphatidylglycerophosphate (dihexadecanoyl, n-C16:0) → Phosphatidylglycerol (dihexadecanoyl, n-C16:0) + Phosphate  (periplasm)

67. Phospholipase A2 (phosphatidylglycerol, n-C16:0) (periplasm) (PLIPA2G160pp)
   H2O + Phosphatidylglycerol (dihexadecanoyl, n-C16:0) → 1-Acyl-sn-glycero-3-phosphoglycerol (n-C16:0) + H+ + Hexadecanoate (n-C16:0)  (periplasm)

68. Lysophospholipase L1 (2-acylglycerophosphoglycerol, n-C16:0) (periplasm) (LPLIPAL1G160pp)
   1-Acyl-sn-glycero-3-phosphoglycerol (n-C16:0) + H2O → Glycerophosphoglycerol + H+ + Hexadecanoate (n-C16:0)  (periplasm)

69. Phosphatidylglycerol phosphate phosphatase (periplasm, n-C16:1) (PGPP161pp), EC 3.1.3.27
   H2O + Phosphatidylglycerophosphate (dihexadec-9-enoyl, n-C16:1) → Phosphatidylglycerol (dihexadec-9-enoyl, n-C16:1) + Phosphate  (periplasm)

70. Cardiolipin synthase (periplasmic, n-C16:1) (CLPNS161pp)
   2 Phosphatidylglycerol (dihexadec-9-enoyl, n-C16:1) ⇌ Cardiolipin (tetrahexadec-9-enoyl, n-C16:1) + Glycerol  (periplasm)

71. Cardiolipin hydrolase (periplasm, n-C16:1) (CLPNH161pp)
   Cardiolipin (tetrahexadec-9-enoyl, n-C16:1) + H2O → H+ + 1,2-dihexadec-9-enoyl-sn-glycerol 3-phosphate + Phosphatidylglycerol (dihexadec-9-enoyl, n-C16:1)  (periplasm)

72. Phospholipase A1 (phosphatidate, n-C16:1) (periplasm) (PLIPA1A161pp)
   H2O + 1,2-dihexadec-9-enoyl-sn-glycerol 3-phosphate → 2-hexadec-9-enoyl-sn-glycerol 3-phosphate + Hexadecenoate (n-C16:1)  (periplasm)

73. Phospholipase A1 (phosphatidate, n-C12:0) (periplasm) (PLIPA1A120pp), EC 3.1.1.32
   H2O + 1,2-didodecanoyl-sn-glycerol 3-phosphate → 2-dodecanoyl-sn-glycerol 3-phosphate + Dodecanoate (n-C12:0)  (periplasm)

74. Phospholipase A1 (phosphatidate, n-C14:0) (periplasm) (PLIPA1A140pp), EC 3.1.1.32
   H2O + 1,2-ditetradecanoyl-sn-glycerol 3-phosphate → 2-tetradecanoyl-sn-glycerol 3-phosphate + Tetradecanoate (n-C14:0)  (periplasm)

75. Phospholipase A1 (phosphatidate, n-C18:1) (periplasm) (PLIPA1A181pp)
   H2O + 1,2-dioctadec-11-enoyl-sn-glycerol 3-phosphate → 2-octadec-11-enoyl-sn-glycerol 3-phosphate + Octadecenoate (n-C18:1)  (periplasm)

76. Phospholipase A1 (phosphatidylethanolamine, n-C12:0) (periplasm) (PLIPA1E120pp)
   H2O + Phosphatidylethanolamine (didodecanoyl, n-C12:0) → 2-Acyl-sn-glycero-3-phosphoethanolamine (n-C12:0) + Dodecanoate (n-C12:0) + H+  (periplasm)

77. Phospholipase A1 (phosphatidylethanolamine, n-C14:0) (periplasm) (PLIPA1E140pp)
   H2O + Phosphatidylethanolamine (ditetradecanoyl, n-C14:0) → 2-Acyl-sn-glycero-3-phosphoethanolamine (n-C14:0) + H+ + Tetradecanoate (n-C14:0)  (periplasm)

78. Phospholipase A1 (phosphatidylethanolamine, n-C14:1) (periplasm) (PLIPA1E141pp)
   H2O + Phosphatidylethanolamine (ditetradec-7-enoyl, n-C14:1) → 2-Acyl-sn-glycero-3-phosphoethanolamine (n-C14:1) + H+ + Tetradecenoate (n-C14:1)  (periplasm)

79. Phospholipase A1 (phosphatidylethanolamine, n-C16:0) (periplasm) (PLIPA1E160pp), EC 3.1.1.32
   H2O + Phosphatidylethanolamine (dihexadecanoyl, n-C16:0) → 2-Acyl-sn-glycero-3-phosphoethanolamine (n-C16:0) + H+ + Hexadecanoate (n-C16:0)  (periplasm)

80. Phospholipase A1 (phosphatidylethanolamine, n-C18:0) (periplasm) (PLIPA1E180pp), EC 3.1.1.32
   H2O + Phosphatidylethanolamine (dioctadecanoyl, n-C18:0) → 2-Acyl-sn-glycero-3-phosphoethanolamine (n-C18:0) + H+ + Octadecanoate (n-C18:0)  (periplasm)

81. Phospholipase A1 (phosphatidylethanolamine, n-C18:1) (periplasm) (PLIPA1E181pp)
   H2O + Phosphatidylethanolamine (dioctadec-11-enoyl, n-C18:1) → 2-Acyl-sn-glycero-3-phosphoethanolamine (n-C18:1) + H+ + Octadecenoate (n-C18:1)  (periplasm)

Genes: WP_020156302.1, WP_020153678.1, WP_020154310.1, WP_020156922.1, WP_020156360.1, WP_020154550.1, WP_020156654.1, WP_020156803.1, WP_020156084.1, WP_020156118.1